External stimuli response > biotic stress > pathogen-associated molecular pattern (PAMP) > PTI (pattern-triggered immunity) network > bacterial elicitor response > non-canonical heterotrimeric G-protein complex
Arabidopsis thaliana, MapMan bin assignment (Mercator4 X4, Ensembl Plants 39)

Identifier: 26.6.1.1.1.2
Parent bin: External stimuli response > biotic stress > pathogen-associated molecular pattern (PAMP) > PTI (pattern-triggered immunity) network > bacterial elicitor response
Child terms with annotated genes: External stimuli response > biotic stress > pathogen-associated molecular pattern (PAMP) > PTI (pattern-triggered immunity) network > bacterial elicitor response > non-canonical heterotrimeric G-protein complex > XLG atypical G-alpha component (2); External stimuli response > biotic stress > pathogen-associated molecular pattern (PAMP) > PTI (pattern-triggered immunity) network > bacterial elicitor response > non-canonical heterotrimeric G-protein complex > AGB G-beta component (1); External stimuli response > biotic stress > pathogen-associated molecular pattern (PAMP) > PTI (pattern-triggered immunity) network > bacterial elicitor response > non-canonical heterotrimeric G-protein complex > AGG1/2 G-gamma component (2)

External stimuli response > biotic stress > pathogen-associated molecular pattern (PAMP) > PTI (pattern-triggered immunity) network > bacterial elicitor response > non-canonical heterotrimeric G-protein complex > XLG atypical G-alpha component (2):
- XLG2 (extra-large GTP-binding protein 2)
- XLG3 (extra-large GTP-binding protein 3)

External stimuli response > biotic stress > pathogen-associated molecular pattern (PAMP) > PTI (pattern-triggered immunity) network > bacterial elicitor response > non-canonical heterotrimeric G-protein complex > AGB G-beta component (1):
- AGB1 (GTP binding protein beta 1)

External stimuli response > biotic stress > pathogen-associated molecular pattern (PAMP) > PTI (pattern-triggered immunity) network > bacterial elicitor response > non-canonical heterotrimeric G-protein complex > AGG1/2 G-gamma component (2):
- GG1 (Ggamma-subunit 1)
- AGG2 (G-protein gamma subunit 2)
